Organism: Brumimicrobium glaciale. Proteins placed by automatic annotation (unreviewed entries).

Sub-pathway: S-adenosyl-L-methionine from L-methionine
Step 1 of 1: methionine adenosyltransferase (EC 2.5.1.6). Genes: metK (ERX46_02995, A0A4Q4KTC0)
  L-methionine + ATP + H2O = S-adenosyl-L-methionine + phosphate + diphosphate [RHEA:21080]

Pathway: S-adenosyl-L-methionine biosynthesis (amino-acid biosynthesis) in Brumimicrobium glaciale.
